Glycerol degradation via glycerol kinase pathway in Cohnella endophytica

Class: Polyol metabolism. Proteins placed by automatic annotation (unreviewed entries).

Sub-pathway: sn-glycerol 3-phosphate from glycerol
Step 1 of 1: glycerol kinase (EC 2.7.1.30). Genes: glpK (D7Z26_24075, A0A494XIJ1)
  glycerol + ATP = sn-glycerol 3-phosphate + ADP + H(+) [RHEA:21644]

Sub-pathway: glycerone phosphate from sn-glycerol 3-phosphate (anaerobic route)
Step 1 of 1: glycerol-3-phosphate dehydrogenase (EC 1.1.5.3). Genes: D7Z26_24070 (A0A494XBI4)
  a quinone + sn-glycerol 3-phosphate = dihydroxyacetone phosphate + a quinol [RHEA:18977]
